# Dioxin degradation - Pandoraea apista
KEGG pathway papi00621
Organism: Pandoraea apista (Prokaryotes > Bacteria > Betaproteobacteria > Pandoraea)
Genes are placed on KEGG's reference pathway by orthology. The organism may not use every step.
Class: Metabolism > Xenobiotics biodegradation and metabolism

Dioxins and dioxin-like compounds, including PCDDs, PCDFs and PCBs, are persistent organic pollutants (POPs) that are resistant to environmental degradation. However, POPs can be degraded by certain microorganisms with acquisition of a novel set of enzymes, such as biphenyl degradation by Paraburkholderia xenovorans LB400 involving four novel enzymes encoded in operon-like structures. DDT, another POP, and carbazol are also known to be degraded in similar pathways.

Reactions
  2-Hydroxy-2,4-pentadienoate => 4-Hydroxy-2-oxopentanoate. 2-Hydroxy-2,4-pentadienoate + H2O <=> 4-Hydroxy-2-oxopentanoate (R02601, EC 4.2.1.80). Catalysed by 2-keto-4-pentenoate hydratase: SG18_14495, SG18_24450.
  4-Hydroxy-2-oxopentanoate => Pyruvate + Acetaldehyde. Acetaldehyde + Pyruvate <=> 4-Hydroxy-2-oxopentanoate (R00750, EC 4.1.3.39). Catalysed by 4-hydroxy 2-oxovalerate aldolase: SG18_00060.
  Acetaldehyde => Acetyl-CoA. Acetaldehyde + CoA + NAD+ <=> Acetyl-CoA + NADH + H+ (R00228, EC 1.2.1.10). Catalysed by acetaldehyde dehydrogenase: SG18_00065.
  2-Hydroxymuconate <=> gamma-Oxalocrotonate (R03966, EC 5.3.2.6). Catalysed by 4-oxalocrotonate tautomerase: SG18_03115, SG18_14490, SG18_23960.
  gamma-Oxalocrotonate => 2-Hydroxy-2,4-pentadienoate. gamma-Oxalocrotonate <=> 2-Hydroxy-2,4-pentadienoate + CO2 (R02602, EC 4.1.1.77). Catalysed by 2-oxo-3-hexenedioate decarboxylase: SG18_14500.
